L-threonine biosynthesis in Paraburkholderia phenazinium

Class: Amino-acid biosynthesis. Proteins placed by automatic annotation (unreviewed entries).

Sub-pathway: L-threonine from L-aspartate
Step 1 of 5: aspartate kinase (EC 2.7.2.4). Genes: SAMN05444165_4762 (A0A1N6KUG1)
  L-aspartate + ATP = 4-phospho-L-aspartate + ADP [RHEA:23776]
Step 2 of 5: aspartate-semialdehyde dehydrogenase (EC 1.2.1.11). Genes: asd (SAMN05444165_0503, A0A1N6G0Y1)
  L-aspartate 4-semialdehyde + phosphate + NADP(+) = 4-phospho-L-aspartate + NADPH + H(+) [RHEA:24284]
Step 4 of 5: homoserine kinase (EC 2.7.1.39). Genes: thrB (SAMN05444165_0549, A0A1N6G414)
  L-homoserine + ATP = O-phospho-L-homoserine + ADP + H(+) [RHEA:13985]
Step 5 of 5: threonine synthase (EC 4.2.3.1). Genes: SAMN05444165_4011 (A0A1N6KN81)
  O-phospho-L-homoserine + H2O = L-threonine + phosphate [RHEA:10840]

Not placed at a step:
Other members. Genes: SAMN05444165_4010 (A0A1N6KN77)
